EMBL GEMs Colwellia psychrerythraea 34H 34H BAA 681: Starch and sucrose metabolism
Organism: Colwellia psychrerythraea 34H 34H BAA 681
3 reactions and 4 genes.
The model file names no subsystems; reactions are grouped by the subsystem or pathway that their identifiers have in BiGG, VMH, KEGG or MetaCyc, so a group may be only a fragment of its pathway.

1. Beta-glucosidase (BGLA), EC 3.2.1.74
   H2O + Cellobiose => 2 D-Glucose  (cytosol)
   Genes: WP_011043177.1 or WP_011043191.1

2. Alpha glucosidase (MALT), EC 3.2.1.20
   H2O + Maltose => 2 D-Glucose  (cytosol)
   Genes: WP_041736664.1

3. Maltose phosphorylase (MPL), EC 2.4.1.8
   Maltose + Phosphate => D-Glucose + Beta D Glucose 1 phosphate  (cytosol)
   Genes: WP_011041823.1

Genes: WP_011043177.1, WP_011043191.1, WP_041736664.1, WP_011041823.1